Organism: Octadecabacter temperatus. Proteins placed by automatic annotation (unreviewed entries).

Sub-pathway: UDP-N-acetyl-alpha-D-glucosamine from N-acetyl-alpha-D-glucosamine 1-phosphate
Step 1 of 1: UDP-N-acetylglucosamine diphosphorylase (EC 2.7.7.23); glucosamine-1-phosphate N-acetyltransferase (EC 2.3.1.157). Genes: glmU (OSB_20860, A0A0K0Y6T0)
  N-acetyl-alpha-D-glucosamine 1-phosphate + UTP + H(+) = UDP-N-acetyl-alpha-D-glucosamine + diphosphate [RHEA:13509]
  alpha-D-glucosamine 1-phosphate + acetyl-CoA = N-acetyl-alpha-D-glucosamine 1-phosphate + CoA + H(+) [RHEA:13725]

Pathway: UDP-N-acetyl-alpha-D-glucosamine biosynthesis (nucleotide-sugar biosynthesis) in Octadecabacter temperatus.
